RNA biosynthesis > RNA polymerase II-dependent transcription > transcription initiation > TATA box-binding protein (TBP) regulation > NC2 regulator heterodimer > component beta
Phyllostachys edulis, MapMan bin assignment (PLAZA 5.0)

Identifier: 15.3.3.6.1.2
Parent bin: RNA biosynthesis > RNA polymerase II-dependent transcription > transcription initiation > TATA box-binding protein (TBP) regulation > NC2 regulator heterodimer

Genes assigned to this bin (2):
- PH02Gene19357
- PH02Gene46015
